Tricarboxylic acid cycle in Chlamydomonas reinhardtii

Class: Carbohydrate metabolism. Proteins placed by automatic annotation (unreviewed entries).

Sub-pathway: succinate from succinyl-CoA (ligase route)
Step 1 of 1: succinate--CoA ligase (ADP-forming) (EC 6.2.1.5). Genes: CHLRE_17g703700v5 (A8IQ05), CHLRE_03g193850v5 (A8IWJ8)
  succinate + ATP + CoA = succinyl-CoA + ADP + phosphate [RHEA:17661]

Sub-pathway: fumarate from succinate (eukaryal route)
Step 1 of 1: succinate dehydrogenase (EC 1.3.5.1). Genes: CHLRE_14g619133v5 (A8HP06), CHLRE_06g264200v5 (A8HX04)
  a quinone + succinate = fumarate + a quinol [RHEA:40523]
